Type III secretion system in Lactococcus lactis sub lactis Il1403

Genome GCF_000006865.1 (Bacilli); 2 of 37 orthologous groups present.

- MltE, Lytic murein transglycosylase or regulatory protein (may contain LysM/invasin domain), includes type III secretion system proteins IagB/IpgF/YsaH (COG0741): L_RS03240 (WP_010905458.1, 200 aa)
- YopM, Type III secretion system effector YopM, contains leucine-rich repeats (COG4886): L_RS06810 (WP_010905876.1, 653 aa)
Not found in this genome: FlgN (COG3418), LcrH (COG6021), LcrQ (COG6030), SctA (COG6009), SctB (COG6010), SctD (COG6011), SctE (COG5613), SctF (COG6012), SctG (COG3126), SctI (COG6013), SctJ (COG4669), SctK (COG6014), SctL (COG1317), SctN (COG1157), SctO (COG6015), SctP (COG6016), SctQ (COG1886), SctR (COG4790), SctS (COG4794), SctT (COG4791), SctU (COG4792), SctV (COG4789), SctW (COG6017), SycN (COG6023), TyeA (COG6024), YlqH (COG2257), YopE (COG6025), YopH (COG5599), YopP (COG6026), YopR (COG6028), YopT (COG6029), YscB (COG6020), YscE (COG6019), YscG (COG6018), YscX (COG6022)
